Polar auxin transport

Organism: Cucumis melo
Source: Plant Reactome R-CML-8858053; GO: auxin polar transport (GO:0009926)

Inferred computationally, by protein orthology, from the curated rice pathway; names of forms and residue numbers follow that pathway's proteins.

Parent pathway: Auxin transport; Root gravitropism

Steps (the source gives no order; links and order are inferred where one step's product is used by another):

Step 1: Auxin efflux transport (plasma membrane)
Equation: IAA(-) [cytosol] -> IAA(-) [periplasmic space]
Catalyst: (PIN) Auxin efflux transporter [plasma membrane], auxin efflux transmembrane transporter activity
Where:
  IAA(-) = indole-3-acetate
  (PIN) Auxin efflux transporter = any of MELO3C019102.2, MELO3C017414.2, MELO3C009892.2
Followed by: step 2

Step 2: Auxin influx transport (plasma membrane)
Equation: IAA(-) [periplasmic space] -> IAA(-) [cytosol]
Catalyst: Homologues of YSL15 [plasma membrane], iron-nicotianamine transmembrane transporter activity
Where:
  Homologues of YSL15 = any of MELO3C027083.2, MELO3C005783.2, MELO3C010349.2, LOC103496061
Followed by: step 1

Members (7): LOC103496061, MELO3C005783.2, MELO3C009892.2, MELO3C010349.2, MELO3C017414.2, MELO3C019102.2, MELO3C027083.2